A KEGG organism pathway
Organism: Lysinibacillus macroides (Prokaryotes > Bacteria > Bacilli > Lysinibacillus)
Projected from a reference pathway through KEGG orthologs, so not all of it need apply to this organism.

[Interactions and regulation (reference wiring, genes placed by orthology)]
  I6G82_09390 [ptsH] activates I6G82_09410 [nagE] by phosphorylation.
  I6G82_09410 [nagE] is linked to N-Acetyl-D-glucosamine 6-phosphate (relation type not given).
  N-Acetyl-D-glucosamine is linked to I6G82_09410 [nagE] (relation type not given).

[Genes]
  I6G82_09390: HPr family phosphocarrier protein [K02784]
  I6G82_09410: PTS transporter subunit EIIC [K02804; EC 2.7.1.193]

Name of this pathway: Phosphotransferase system (PTS) - Lysinibacillus macroides
KEGG pathway lmac02060
Class: Environmental Information Processing > Membrane transport
